Calvin cycle in Phormidium nigroviride PCC 7112

Class: Carbohydrate biosynthesis. Proteins placed by automatic annotation (unreviewed entries).

Member: fructose-bisphosphatase (EC 3.1.3.11); sedoheptulose-bisphosphatase (EC 3.1.3.37). Genes: Osc7112_4212 (K9VMW1)
  beta-D-fructose 1,6-bisphosphate + H2O = beta-D-fructose 6-phosphate + phosphate [RHEA:11064]
  D-sedoheptulose 1,7-bisphosphate + H2O = D-sedoheptulose 7-phosphate + phosphate [RHEA:17461]
